L-proline biosynthesis in Halorhodospira halochloris

Class: Amino-acid biosynthesis. Proteins placed by automatic annotation (unreviewed entries).

Sub-pathway: L-glutamate 5-semialdehyde from L-glutamate
Step 1 of 2: glutamate 5-kinase (EC 2.7.2.11). Genes: proB (HH1059_05920, A0A110B4X0)
  L-glutamate + ATP = L-glutamyl 5-phosphate + ADP [RHEA:14877]
Step 2 of 2: glutamate-5-semialdehyde dehydrogenase (EC 1.2.1.41). Genes: proA (HH1059_18740, A0A0X8XBJ8)
  L-glutamate 5-semialdehyde + phosphate + NADP(+) = L-glutamyl 5-phosphate + NADPH + H(+) [RHEA:19541]

Sub-pathway: L-proline from L-glutamate 5-semialdehyde
Step 1 of 1: pyrroline-5-carboxylate reductase (EC 1.5.1.2). Genes: proC (HH1059_23530, A0A0X8X696)
  L-proline + NADP(+) = (S)-1-pyrroline-5-carboxylate + NADPH + 2 H(+) [RHEA:14109]
  L-proline + NAD(+) = (S)-1-pyrroline-5-carboxylate + NADH + 2 H(+) [RHEA:14105]
